Organism: Elaeis guineensis
Source: OilpalmCyc enzyme list, placed on PMN pathways by enzyme name (computationally predicted pathway/genome database)

Steps:
1. a ceramide + H2O => a sphingoid base + a fatty acid (EC 3.5.1.23)
   no enzyme is linked to this step in the database
2. a sphingoid base + ATP => a sphingoid 1-phosphate + ADP + H+ (EC 2.7.1.91)
   enzyme: sphingoid base kinase, encoded by p5.00_sc00154_p0039, p5.00_sc00016_p0200, p5.00_sc00259_p0010, p5.00_sc00002_p0292
3. a sphingoid 1-phosphate => O-phosphoethanolamine + an aldehyde
   no enzyme is linked to this step in the database

Genes (4): p5.00_sc00154_p0039, p5.00_sc00016_p0200, p5.00_sc00259_p0010, p5.00_sc00002_p0292

The pathway described above is: ceramide degradation

Identifier: PWY-6483
Pathway class: Fatty Acid and Lipid Degradation
Evidence in the reference record: computational

Summary (from the reference record of this pathway):
General Background Sphingolipids are ubiquitous cell components present in eukaryotes and bacteria. A sphingolipid molecule is typically composed of a long-chain base (LCB, also known as sphingoid base), an amide linked fatty acyl chain, and a polar head. Ceramides (without a polar head group), glycosylceramides, and glycosylinositolphosphoceramides (GIPCs) are the predominant plant sphingolipids. Sphingomyelin, with phosphocholine as the polar head group, is the major sphingolipid in animals. Yeast contains predominantly inositolphosphoceramides (reviewed in [PMID 20028469]. Some physiological roles of sphingolipids have been determined. Ceramides have been well known as inducers of programmed cell death in animal cells, and the same role was evidenced in plants (reviewed in [PMID 20028469]). In plants, GIPCs are involved in maintaining Golgi and ER integrity, in symbiosis, and function as GPI anchors for proteins (reviewed in [PMID 20028469]). Glycosylsphingolipids play roles in increasing plasma membrane stability, reducing ion permeability and pathogenesis. They were also implicated in chilling and freezing tolerance, as well as drought tolerance in plants (reviewed in [PMID 20028469]). Free LCBs (sphingoids) and phosphorylated LCBs (LCB-Ps, sphingoid 1-phosphates) were implicated as mediators of cellular responses. Like ceramides, LCBs were shown to promote programmed cell death in mammalian and plant cells. LCB-Ps were shown to be signaling intermediates in various cellular responses such as proliferation, differentiation, and cytoskeleton organization (reviewed in [PMID 20028469]). About This Pathway Ceramides are degraded by ceramidases. Ceramidases hydrolyze the N-acyl linkage between the long chain bases and the fatty acyl moieties. Ceramidases have been well characterized from human, yeast and a number of other organisms. The only characterized plant ceramidase is a rice ceramidase which however did not act with any of the predominant plant ceramides in vitro [PMID 18547394]. Expressing the rice ceramidase in a yeast mutant increased the yeast endogenous phytoceramide level, which indicated a reverse ceramidase activity of the rice enzyme. The in planta role of this plant ceramidase is unclear. Free long chain bases liberated from ceramides are further degraded into corresponding aldehydes and a phosphorylethanolamine via the intermediate long chain base 1-phosphates.
